# Photosynthesis > photophosphorylation > linear electron flow > ferredoxin-NADP reductase (FNR) activity > FNR-regulatory protein (LIR1)

Organism: Musa acuminata
Source: MapMan bin assignment (PLAZA 5.0)

Genes assigned to this bin (2):
- Ma02_g07740
- Ma06_g30390

Identifier: 1.1.5.2.3
Parent bin: Photosynthesis > photophosphorylation > linear electron flow > ferredoxin-NADP reductase (FNR) activity
